# External stimuli response > light > UV-A/blue light > phototropin-mediated photoperception > phototropin photoreceptor

Organism: Zoysia japonica ssp. nagirizaki
Source: MapMan bin assignment (PLAZA 5.0)

Genes assigned to this bin (2):
- Zjn_sc00006.1.g07040.1.sm.mk
- Zjn_sc00028.1.g04570.1.sm.mkhc

Identifier: 26.1.2.2.1
Parent bin: External stimuli response > light > UV-A/blue light > phototropin-mediated photoperception
